L-homocysteine biosynthesis in Stegodyphus mimosarum

Class: Amino-acid biosynthesis. Proteins placed by automatic annotation (unreviewed entries).

Sub-pathway: L-homocysteine from S-adenosyl-L-homocysteine
Step 1 of 1: adenosylhomocysteinase (EC 3.13.2.1). Genes: X975_17933 (A0A087TIF3), X975_18542 (A0A087UDX4)
  S-adenosyl-L-homocysteine + H2O = L-homocysteine + adenosine [RHEA:21708]
